# Cytoskeleton organisation > actin and tubulin folding > post-CCT Tubulin folding pathway > TFC tubulin folding cofactors > cofactor (TFC-E)

Organism: Zostera marina
Source: MapMan bin assignment (PLAZA 5.0)

Genes assigned to this bin (1):
- Zosma05g10300

Identifier: 20.3.3.1.5
Parent bin: Cytoskeleton organisation > actin and tubulin folding > post-CCT Tubulin folding pathway > TFC tubulin folding cofactors
